Organism: Rattus norvegicus (translated from human by orthology)
Evidence: text mining, prediction, high-throughput screens or automatic expansion of pathway diagrams; not curated as such by hand

Text-mined or predicted regulation:
- Transcription factors without a cited paper, each regulates transcription of [this gene product]: A0A8I5ZMQ8 [ENCODE-proximal, PAZAR, DoRothEA confidence D]; A6IXY6, Six5, Taf1 [ENCODE-proximal]; A6IYS9 [HOCOMOCO, ReMap, DoRothEA confidence C]; Foxp1, Hnf4a [PAZAR, DoRothEA confidence D]

Target: Eif2b4
Identifier: A0A8I6AJA8